TXNRD1: predicted functional interactions
Reactome functional interaction network. Organism: Homo sapiens.

TXNRD1 has a predicted functional interaction (classifier score) with APEX1 (0.91), CAV1 (0.91), GLRX2 (0.94), NAE1 (0.91), TXNDC17 (0.93).